Organism: Streptomyces sparsogenes DSM 40356. Proteins placed by automatic annotation (unreviewed entries).

Sub-pathway: AMP from ADP
Step 1 of 1: adenylate kinase (EC 2.7.4.3). Genes: adk (SPAR_24091, A0A1R1SEL6), adk (SPAR_24321, A0A1R1SF67), adk (SPAR_11192, A0A1R1SM52)
  AMP + ATP = 2 ADP [RHEA:12973]

Sub-pathway: AMP from adenine
Step 1 of 1: adenine phosphoribosyltransferase (EC 2.4.2.7). Genes: apt (SPAR_00495, A0A1R1STB8)
  AMP + diphosphate = 5-phospho-alpha-D-ribose 1-diphosphate + adenine [RHEA:16609]

Pathway: AMP biosynthesis via salvage pathway (purine metabolism) in Streptomyces sparsogenes DSM 40356.
